# Protein biosynthesis > cytosolic ribosome > small subunit (SSU) > SSU processome > NOC4 assembly factor

Organism: Ostreococcus lucimarinus
Source: MapMan bin assignment (Mercator4 X4, Ensembl Plants 39)

Genes assigned to this bin (1):
- OSTLU_1672 (hypothetical protein)

Identifier: 17.1.2.2.19
Parent bin: Protein biosynthesis > cytosolic ribosome > small subunit (SSU) > SSU processome
